Pathway: ferroptosis pathway
Species: Pan paniscus
Database: Rat Genome Database Pathway Ontology annotations
Description: Ferroptosis is a non-apoptotic form of programmed cell death that is triggered by conditions or molecules that inhibit the Gpx4 function. Loss of function of glutathione peroxidase GPX4 results in accumulation of lipid-based reactive oxygen species (ROS).
Identifier: PW:0002626
Parent terms: is a non-apoptotic cell death pathway
Evidence codes: ISO sequence orthology

Genes annotated directly (1):
- IREB2 (iron responsive element binding protein 2): ISO PMID:35720183
